Reactive oxygen species (ROS) homeostasis

Organism: Oryza nivara
Source: Plant Reactome R-ONI-9607141

Inferred computationally, by protein orthology, from the curated rice pathway; names of forms and residue numbers follow that pathway's proteins.

Part of: Detoxification; Root angle formation: elongation and curvature response
Sub-pathways:
- Generation of superoxide radicals
- Removal of superoxide radicals

Participating genes (sub-pathways included) (13): ONIVA01G16570, ONIVA01G23910, ONIVA01G34270, ONIVA03G14380, ONIVA03G18440, ONIVA05G12300, ONIVA06G01390, ONIVA06G03810, ONIVA07G23440, ONIVA08G22140, ONIVA08G25870, ONIVA08G26770, ONIVA09G11900
Oryza sativa Japonica Group genes: CPK13, CPK5, RBOHE, RBOHF